XMP biosynthesis via de novo pathway in Atta colombica

Class: Purine metabolism. Proteins placed by automatic annotation (unreviewed entries).

Sub-pathway: XMP from IMP
Step 1 of 1: IMP dehydrogenase (EC 1.1.1.205). Genes: ALC53_07937 (A0A195BAH6)
  IMP + NAD(+) + H2O = XMP + NADH + H(+) [RHEA:11708]
